A KEGG organism pathway
Organism: Methylomarinovum tepidoasis (Prokaryotes > Bacteria > other Gammaproteobacteria > Methylomarinovum)
Projected from a reference pathway through KEGG orthologs, so not all of it need apply to this organism.
Only part of this genome's gene assignments is listed here.

Reaction sequence 1
1) D-Ribulose 5-phosphate <=> D-Arabinose 5-phosphate. D-Arabinose 5-phosphate <=> D-Ribulose 5-phosphate (R01530, EC 5.3.1.13). Catalysed by arabinose-5-phosphate isomerase: MIN45_P0890.
2) D-Arabinose 5-phosphate => 3-Deoxy-D-manno-octulosonate 8-phosphate. 3-Deoxy-D-manno-octulosonate 8-phosphate + Orthophosphate <=> Phosphoenolpyruvate + D-Arabinose 5-phosphate + H2O (R03254, EC 2.5.1.55). Catalysed by 2-dehydro-3-deoxyphosphooctonate aldolase (KDO 8-P synthase): MIN45_P0169.
3) 3-Deoxy-D-manno-octulosonate 8-phosphate => 3-Deoxy-D-manno-octulosonate. 3-Deoxy-D-manno-octulosonate 8-phosphate + H2O <=> 3-Deoxy-D-manno-octulosonate + Orthophosphate (R03350, EC 3.1.3.45). Catalysed by 3-deoxy-D-manno-octulosonate 8-phosphate phosphatase (KDO 8-P phosphatase): MIN45_P0889.
4) 3-Deoxy-D-manno-octulosonate => CMP-3-deoxy-D-manno-octulosonate. CTP + 3-Deoxy-D-manno-octulosonate <=> Diphosphate + CMP-3-deoxy-D-manno-octulosonate (R03351, EC 2.7.7.38). Catalysed by 3-deoxy-manno-octulosonate cytidylyltransferase (CMP-KDO synthetase): MIN45_P0732.

Reaction sequence 2
1) D-Glucose 1-phosphate => dTDP-glucose. dTTP + D-Glucose 1-phosphate <=> Diphosphate + dTDP-glucose (R02328, EC 2.7.7.24). Catalysed by glucose-1-phosphate thymidylyltransferase: MIN45_P2305.
2) dTDP-glucose => dTDP-4-oxo-6-deoxy-D-glucose. dTDP-glucose <=> dTDP-4-oxo-6-deoxy-D-glucose + H2O (R06513, EC 4.2.1.46). Catalysed by dTDP-glucose 4,6-dehydratase: MIN45_P2304.
3) dTDP-4-oxo-6-deoxy-D-glucose <=> dTDP-4-dehydro-beta-L-rhamnose (R06514, EC 5.1.3.13). Catalysed by dTDP-4-dehydrorhamnose 3,5-epimerase: MIN45_P2308.
4) dTDP-4-dehydro-beta-L-rhamnose => dTDP-L-rhamnose. dTDP-L-rhamnose + NADP+ <=> dTDP-4-dehydro-beta-L-rhamnose + NADPH + H+ (R02777, EC 1.1.1.133). Catalysed by dTDP-4-dehydrorhamnose reductase: MIN45_P2309.

Reaction sequence 3 (genes listed for only part of it)
1) UDP-N-acetyl-alpha-D-glucosamine => UDP-N-acetyl-2-amino-2-deoxy-D-glucuronate. UDP-N-acetyl-alpha-D-glucosamine + 2 NAD+ + H2O <=> UDP-N-acetyl-2-amino-2-deoxy-D-glucuronate + 2 NADH + 2 H+ (R00421, EC 1.1.1.136). Catalysed by UDP-N-acetyl-D-glucosamine/UDP-N-acetyl-D-galactosamine dehydrogenase: MIN45_P0233.
2) UDP-N-acetyl-2-amino-2-deoxy-D-glucuronate <=> UDP-N-acetyl-D-galactosaminuronic acid. Reaction R08706.
3) From the substrate of step 1: UDP-N-acetyl-alpha-D-glucosamine => UDP-N-acetyl-D-galactosamine. Reaction R00418.
4) UDP-N-acetyl-D-galactosamine => UDP-N-acetyl-D-galactosaminuronic acid. UDP-N-acetyl-D-galactosamine + 2 NAD+ + H2O <=> UDP-N-acetyl-D-galactosaminuronic acid + 2 NADH + 2 H+ (R06894, EC 1.1.1.-). Catalysed by UDP-N-acetyl-D-glucosamine/UDP-N-acetyl-D-galactosamine dehydrogenase: MIN45_P0233.

Reaction sequence 4 (genes listed for only part of it)
1) UDP-N,N'-diacetylbacillosamine => 2,4-Diacetamido-2,4,6-trideoxy-D-mannopyranose. UDP-N,N'-diacetylbacillosamine + H2O <=> UDP + 2,4-Diacetamido-2,4,6-trideoxy-D-mannopyranose (R10187, EC 3.2.1.184). Catalysed by GDP/UDP-N,N'-diacetylbacillosamine 2-epimerase (hydrolysing): MIN45_P1357.
2) 2,4-Diacetamido-2,4,6-trideoxy-D-mannopyranose => N,N'-Diacetyllegionaminate. 2,4-Diacetamido-2,4,6-trideoxy-D-mannopyranose + Phosphoenolpyruvate + H2O <=> N,N'-Diacetyllegionaminate + Orthophosphate (R10304, EC 2.5.1.101). Catalysed by N,N'-diacetyllegionaminate synthase: MIN45_P1358.
3) N,N'-Diacetyllegionaminate => CMP-N,N'-diacetyllegionaminate. Reaction R10182.

Further reactions
- UDP-glucose => UDP-glucuronate. UDP-glucose + H2O + 2 NAD+ <=> UDP-glucuronate + 2 NADH + 2 H+ (R00286, EC 1.1.1.22). Catalysed by UDPglucose 6-dehydrogenase: MIN45_P2071.
- UDP-N-acetyl-alpha-D-glucosamine <=> UDP-N-acetyl-D-mannosamine (R00420, EC 5.1.3.14). Catalysed by UDP-N-acetylglucosamine 2-epimerase (non-hydrolysing): MIN45_P2186.
- D-Mannose 1-phosphate <=> GDP-mannose. GTP + D-Mannose 1-phosphate <=> Diphosphate + GDP-mannose (R00885, EC 2.7.7.13). Catalysed by mannose-1-phosphate guanylyltransferase / mannose-6-phosphate isomerase: MIN45_P1898.
- D-Glucose 1-phosphate <=> UDP-glucose. UTP + D-Glucose 1-phosphate <=> Diphosphate + UDP-glucose (R00289, EC 2.7.7.9). Catalysed by UTP--glucose-1-phosphate uridylyltransferase: MIN45_P0640.
- N-Acetyl-alpha-D-glucosamine 1-phosphate => UDP-N-acetyl-alpha-D-glucosamine. UTP + N-Acetyl-alpha-D-glucosamine 1-phosphate <=> Diphosphate + UDP-N-acetyl-alpha-D-glucosamine (R00416, EC 2.7.7.23). Catalysed by bifunctional UDP-N-acetylglucosamine pyrophosphorylase / glucosamine-1-phosphate N-acetyltransferase: MIN45_P0786.

Name of this pathway: O-Antigen nucleotide sugar biosynthesis - Methylomarinovum tepidoasis
KEGG pathway meiy00541
Class: Metabolism > Glycan biosynthesis and metabolism

Modules complete in this genome
- CMP-KDO biosynthesis, ribulose-5P => CMP-KDO (M00063)
- dTDP-L-Rha biosynthesis, Glc-1P => dTDP-L-Rha (M00793)
